RNA processing > RNA modification > mRNA methylation > N6-methyladenosine methylation reading
Carica papaya, MapMan bin assignment (PLAZA 5.0)

Identifier: 16.5.8.2
Parent bin: RNA processing > RNA modification > mRNA methylation
Child terms with annotated genes: RNA processing > RNA modification > mRNA methylation > N6-methyladenosine methylation reading > methylation reader (ECT) (7)

RNA processing > RNA modification > mRNA methylation > N6-methyladenosine methylation reading > methylation reader (ECT) (7):
- Cpa.g.sc10.5
- Cpa.g.sc113.43
- Cpa.g.sc119.30
- Cpa.g.sc146.48
- Cpa.g.sc2153.1
- Cpa.g.sc51.111
- Cpa.g.sc91.65
